Organism: Mus musculus (translated from human by orthology)
Evidence: text mining, prediction, high-throughput screens or automatic expansion of pathway diagrams; not curated as such by hand

Text-mined or predicted regulation:
- Transcription factors without a cited paper, each regulates transcription of [this gene product]: Cebpa, Ctcf, Egr1, Hnf4a, Mitf, Stat1, Tfap2c [PAZAR, DoRothEA confidence D]; Foxj2 [HOCOMOCO, ReMap, DoRothEA confidence C]; Snapc4 [ReMap, DoRothEA confidence D]

Target: Azi2
Identifier: Q9QYP6
Protein name: 5-azacytidine-induced protein 2